Organism: Bifidobacterium margollesii. Proteins placed by automatic annotation (unreviewed entries).

Member: glucuronate isomerase (EC 5.3.1.12). Genes: Uis1B_0094 (A0A2N5JCS0)
  D-glucuronate = D-fructuronate [RHEA:13049]
Member: mannonate dehydratase (EC 4.2.1.8). Genes: uxuA (Uis1B_0096, A0A2N5JCR5)
  D-mannonate = 2-dehydro-3-deoxy-D-gluconate + H2O [RHEA:20097]
Member: glucuronate isomerase (EC 5.3.1.12). Genes: uxaC (Uis1B_0140, A0A2N5JCW4)
  aldehydo-D-galacturonate = keto-D-tagaturonate [RHEA:27702]
  D-glucuronate = D-fructuronate [RHEA:13049]

Pathway: pentose and glucuronate interconversion (carbohydrate metabolism) in Bifidobacterium margollesii.
